Nucleotide Salvage Pathway in Mesorhizobium plurifarium
Subsystem of EMBL GEMs Mesorhizobium plurifarium, a genome-scale metabolic model of Mesorhizobium plurifarium. It holds 90 reactions and 71 genes.
The model file names no subsystems; reactions are grouped by the subsystem or pathway that their identifiers have in BiGG, VMH, KEGG or MetaCyc, so a group may be only a fragment of its pathway.

- AMP + ATP ⇌ 2 ADP in the cytosol. Adenylate kinase (EC 2.7.4.3), encoded by MPLDJ20_RS08310 [WP_040983004_1].
- AMP + GTP ⇌ ADP + GDP in the cytosol. Adentylate kinase (GTP) (EC 2.7.4.4), encoded by MPLDJ20_RS08310 [WP_040983004_1].
- ATP → CAMP + Diphosphate in the cytosol. Adenylate cyclase (EC 4.6.1.1), encoded by MPLDJ20_RS26030 [WP_040989338_1].
- CAMP + H2O → AMP + H+ in the cytosol. 3',5'-cyclic-nucleotide phosphodiesterase (EC 3.1.4.53), encoded by MPLDJ20_RS25545 [WP_040989255_1] or MPLDJ20_RS06700 [WP_082037080_1].
- AMP + H2O → Adenine + Alpha-D-Ribose 5-phosphate in the cytosol. AMP nucleosidase (EC 3.2.2.4), encoded by MPLDJ20_RS12135 [WP_040984299_1].
- Adenine + H+ + H2O → Hypoxanthine + Ammonium in the cytosol. Adenine deaminase (EC 3.5.4.2), encoded by MPLDJ20_RS04270 [WP_040981402_1] or MPLDJ20_RS05255 [WP_040981705_1].
- H2O + Hypoxanthine + NAD+ → H+ + NADH + Xanthine in the cytosol. Hypoxanthine dehydrogenase (EC 1.17.1.4), encoded by MPLDJ20_RS03715 [WP_040981218_1] or MPLDJ20_RS11580 [WP_040984100_1] or MPLDJ20_RS02170 [WP_082037045_1] or (MPLDJ20_RS00075 [WP_040979813_1] and MPLDJ20_RS00080 [WP_040979815_1]).
- Phosphate + Xanthosine ⇌ Alpha-D-Ribose 1-phosphate + Xanthine in the cytosol. Purine-nucleoside phosphorylase (Xanthosine) (EC 2.4.2.1), encoded by MPLDJ20_RS20175 [WP_040987131_1] or MPLDJ20_RS28865 [WP_040990185_1].
- Adenosine + Phosphate ⇌ Adenine + Alpha-D-Ribose 1-phosphate in the cytosol. Purine-nucleoside phosphorylase (Adenosine) (EC 2.4.2.1), encoded by MPLDJ20_RS20175 [WP_040987131_1] or MPLDJ20_RS28865 [WP_040990185_1].
- Adenine + 5-Phospho-alpha-D-ribose 1-diphosphate → AMP + Diphosphate in the cytosol. Adenine phosphoribosyltransferase (EC 2.4.2.8), encoded by MPLDJ20_RS25630 [WP_040989272_1] or MPLDJ20_RS27200 [WP_040989677_1].
- Deoxyadenosine + Phosphate ⇌ 2-Deoxy-D-ribose 1-phosphate + Adenine in the cytosol. Purine-nucleoside phosphorylase (Deoxyadenosine) (EC 2.4.2.1), encoded by MPLDJ20_RS20175 [WP_040987131_1] or MPLDJ20_RS28865 [WP_040990185_1].
- Deoxyuridine + Phosphate ⇌ 2-Deoxy-D-ribose 1-phosphate + Uracil in the cytosol. Deoxyuridine phosphorylase (EC 2.4.2.4), encoded by MPLDJ20_RS20175 [WP_040987131_1] or MPLDJ20_RS28860 [WP_040990184_1] or MPLDJ20_RS28865 [WP_040990185_1].
- Deoxyguanosine + Phosphate ⇌ 2-Deoxy-D-ribose 1-phosphate + Guanine in the cytosol. Purine-nucleoside phosphorylase (Deoxyguanosine) (EC 2.4.2.4), encoded by MPLDJ20_RS20175 [WP_040987131_1] or MPLDJ20_RS28865 [WP_040990185_1].
- Deoxyinosine + Phosphate ⇌ 2-Deoxy-D-ribose 1-phosphate + Hypoxanthine in the cytosol. Purine-nucleoside phosphorylase (Deoxyinosine) (EC 2.4.2.4), encoded by MPLDJ20_RS20175 [WP_040987131_1] or MPLDJ20_RS28865 [WP_040990185_1].
- Phosphate + Thymidine ⇌ 2-Deoxy-D-ribose 1-phosphate + Thymine in the cytosol. Thymidine phosphorylase (EC 2.4.2.4), encoded by MPLDJ20_RS28860 [WP_040990184_1].
- Hypoxanthine + 5-Phospho-alpha-D-ribose 1-diphosphate → IMP + Diphosphate in the cytosol. Hypoxanthine phosphoribosyltransferase (Hypoxanthine) (EC 2.4.2.8), encoded by MPLDJ20_RS04330 [WP_040982355_1] or MPLDJ20_RS25630 [WP_040989272_1].
- Inosine + Phosphate ⇌ Hypoxanthine + Alpha-D-Ribose 1-phosphate in the cytosol. Purine-nucleoside phosphorylase (Inosine) (EC 2.4.2.15), encoded by MPLDJ20_RS20175 [WP_040987131_1] or MPLDJ20_RS28865 [WP_040990185_1].
- Guanosine + Phosphate ⇌ Guanine + Alpha-D-Ribose 1-phosphate in the cytosol. Purine-nucleoside phosphorylase (Guanosine) (EC 2.4.2.15), encoded by MPLDJ20_RS20175 [WP_040987131_1] or MPLDJ20_RS28865 [WP_040990185_1].
- Guanine + H+ + H2O → Ammonium + Xanthine in the cytosol. Guanine deaminase (EC 3.5.4.3), encoded by MPLDJ20_RS00035 [WP_040979799_1] or MPLDJ20_RS24275 [WP_040988663_1].
- H2O + NAD+ + Xanthine → H+ + NADH + Urate in the cytosol. Xanthine dehydrogenase (EC 1.17.1.4), encoded by MPLDJ20_RS03715 [WP_040981218_1] or MPLDJ20_RS11580 [WP_040984100_1] or MPLDJ20_RS02170 [WP_082037045_1] or (MPLDJ20_RS00075 [WP_040979813_1] and MPLDJ20_RS00080 [WP_040979815_1]).
- 5-Phospho-alpha-D-ribose 1-diphosphate + Xanthine → Diphosphate + Xanthosine 5'-phosphate in the cytosol. Xanthine phosphoribosyltransferase (EC 2.4.2.8), encoded by MPLDJ20_RS04330 [WP_040982355_1] or MPLDJ20_RS25630 [WP_040989272_1].
- H2O + Xanthosine 5'-phosphate → Phosphate + Xanthosine in the cytosol. 5'-nucleotidase (XMP) (EC 3.1.3.5), encoded by MPLDJ20_RS28430 [WP_040990057_1].
- H2O + Xanthosine → D-Ribose + Xanthine in the cytosol. Xanthosine hydrolase (EC 3.2.2.1), encoded by MPLDJ20_RS29370 [WP_040990308_1].
- Guanine + 5-Phospho-alpha-D-ribose 1-diphosphate → GMP + Diphosphate in the cytosol. Guanine phosphoribosyltransferase (EC 2.4.2.8), encoded by MPLDJ20_RS04330 [WP_040982355_1] or MPLDJ20_RS25630 [WP_040989272_1].
- ATP + GMP ⇌ ADP + GDP in the cytosol. Guanylate kinase (GMP:ATP) (EC 2.7.4.8), encoded by MPLDJ20_RS12550 [WP_040984645_1].
- GMP + H2O → Guanosine + Phosphate in the cytosol. 5'-nucleotidase (GMP) (EC 3.1.3.5), encoded by MPLDJ20_RS28430 [WP_040990057_1].
- H+ + NADH + O2 + Uracil → NAD+ + Ureidoacrylate peracid in the cytosol. Pyrimidine oxygenase, encoded by (MPLDJ20_RS00055 [WP_040979807_1] and MPLDJ20_RS01155 [WP_040980261_1]) or (MPLDJ20_RS01155 [WP_040980261_1] and MPLDJ20_RS23975 [WP_040988550_1]) or (MPLDJ20_RS01155 [WP_040980261_1] and MPLDJ20_RS24650 [WP_040988765_1]).
- H2O + Ureidoacrylate peracid → Carbamate + H+ + Peroxyaminoacrylate in the cytosol. Peroxyureidoacrylate hydrolase (EC 3.5.1.110), encoded by MPLDJ20_RS27815 [WP_040989865_1].
- Carbamate + 2 H+ → CO2 + Ammonium in the cytosol. Carbamate deaminase (EC 4.2.1.104), spontaneous (no gene).
- NADH + Peroxyaminoacrylate → 3-Aminoacrylate + H2O + NAD+ in the cytosol. Peroxyaminoacrylate reductase, encoded by MPLDJ20_RS29160 [WP_040990259_1].
- 3-Aminoacrylate + H+ + H2O → Malonate semialdehyde + Ammonium in the cytosol. 3-aminoacrylate hydrolase (EC 3.5.1.-), encoded by MPLDJ20_RS10325 [WP_040983726_1].
- 5-Phospho-alpha-D-ribose 1-diphosphate + Uracil → Diphosphate + UMP in the cytosol. Uracil phosphoribosyltransferase (EC 2.4.2.9), encoded by MPLDJ20_RS28850 [WP_040990420_1].
- H2O + UMP → Phosphate + Uridine in the cytosol. 5'-nucleotidase (UMP) (EC 3.1.3.5), encoded by MPLDJ20_RS23010 [WP_040988165_1] or MPLDJ20_RS28430 [WP_040990057_1].
- ATP + UMP ⇌ ADP + UDP in the cytosol. UMP kinase (EC 2.7.4.4), encoded by MPLDJ20_RS20640 [WP_040987265_1] or MPLDJ20_RS24960 [WP_040988864_1].
- ATP + H+ + H2O → ITP + Ammonium in the cytosol. ATP amine hydrolysis (spontaneous) (EC 3.5.4.18), spontaneous (no gene).
- AMP + ITP ⇌ ADP + IDP in the cytosol. Adentylate kinase (ITP), encoded by MPLDJ20_RS08310 [WP_040983004_1].
- H2O + ITP → H+ + IMP + Diphosphate in the cytosol. Nucleoside triphosphate pyrophosphorylase (itp) (EC 3.6.1.8), encoded by MPLDJ20_RS18250 [WP_040986386_1].
- Cytosine + H+ + H2O → Ammonium + Uracil in the cytosol. Cytosine deaminase (EC 3.5.4.1), encoded by MPLDJ20_RS03385 [WP_040980947_1] or MPLDJ20_RS06000 [WP_040981955_1] or MPLDJ20_RS17935 [WP_040986101_1].
- ATP + CMP ⇌ ADP + CDP in the cytosol. Cytidylate kinase (CMP) (EC 2.7.4.25), encoded by MPLDJ20_RS24960 [WP_040988864_1].
- ATP + CDP ⇌ ADP + CTP in the cytosol. Nucleoside-diphosphate kinase (ATP:CDP) (EC 2.7.4.6), encoded by MPLDJ20_RS08310 [WP_040983004_1] or MPLDJ20_RS12830 [WP_040984737_1].
- CTP + H2O → CMP + H+ + Diphosphate in the cytosol. Nucleoside triphosphate pyrophosphorylase (ctp) (EC 3.6.1.8), encoded by MPLDJ20_RS07995 [WP_040982904_1] or MPLDJ20_RS25360 [WP_040989224_1].
- CDP + Reduced thioredoxin → DCDP + H2O + Oxidized thioredoxin in the cytosol. Ribonucleoside-diphosphate reductase (CDP) (EC 1.17.4.1), encoded by MPLDJ20_RS03605 [WP_040981187_1] or MPLDJ20_RS19420 [WP_040986842_1].
- ATP + DCMP ⇌ ADP + DCDP in the cytosol. Cytidylate kinase (dCMP) (EC 2.7.4.25), encoded by MPLDJ20_RS24960 [WP_040988864_1].
- ATP + DCDP ⇌ ADP + DCTP in the cytosol. Nucleoside-diphosphate kinase (ATP:dCDP) (EC 2.7.4.6), encoded by MPLDJ20_RS08310 [WP_040983004_1] or MPLDJ20_RS12830 [WP_040984737_1].
- DCTP + H+ + H2O → DUTP + Ammonium in the cytosol. DCTP deaminase (EC 3.5.4.13), encoded by MPLDJ20_RS34560 [WP_082037176_1].
- DUTP + H2O → DUMP + H+ + Diphosphate in the cytosol. DUTP diphosphatase (EC 3.6.1.23), encoded by MPLDJ20_RS24115 [WP_040988606_1].
- DUMP + H2O → Deoxyuridine + Phosphate in the cytosol. 5'-nucleotidase (dUMP) (EC 3.1.3.89), encoded by MPLDJ20_RS23010 [WP_040988165_1] or MPLDJ20_RS28430 [WP_040990057_1].
- ATP + Deoxyuridine → ADP + DUMP + H+ in the cytosol. Deoxyuridine kinase (ATP:Deoxyuridine) (EC 2.7.1.21), encoded by MPLDJ20_RS27405 [WP_040989740_1].
- DUMP + 5,10-Methylenetetrahydrofolate → 7,8-Dihydrofolate + DTMP in the cytosol. Thymidylate synthase (EC 2.1.1.45), encoded by MPLDJ20_RS06605 [WP_040982172_1] or MPLDJ20_RS10955 [WP_040983891_1].
- ATP + DTMP ⇌ ADP + DTDP in the cytosol. DTMP kinase (EC 2.7.4.9), encoded by MPLDJ20_RS07920 [WP_040982881_1].
- ATP + DTDP ⇌ ADP + DTTP in the cytosol. Nucleoside-diphosphate kinase (ATP:dTDP) (EC 2.7.4.6), encoded by MPLDJ20_RS08310 [WP_040983004_1] or MPLDJ20_RS12830 [WP_040984737_1].
- DTTP + H2O → DTMP + H+ + Diphosphate in the cytosol. Nucleoside triphosphate pyrophosphorylase (dttp) (EC 3.6.1.19), encoded by MPLDJ20_RS07995 [WP_040982904_1].
- DTMP + H2O → Phosphate + Thymidine in the cytosol. 5'-nucleotidase (dTMP) (EC 3.1.3.89), encoded by MPLDJ20_RS23010 [WP_040988165_1] or MPLDJ20_RS28430 [WP_040990057_1].
- ATP + Thymidine → ADP + DTMP + H+ in the cytosol. Thymidine kinase (ATP:thymidine) (EC 2.7.1.21), encoded by MPLDJ20_RS27405 [WP_040989740_1].
- ATP + DUMP ⇌ ADP + DUDP in the cytosol. Uridylate kinase (dUMP) (EC 2.7.4.9), encoded by MPLDJ20_RS20640 [WP_040987265_1].
- ATP + DUDP ⇌ ADP + DUTP in the cytosol. Nucleoside-diphosphate kinase (ATP:dUDP) (EC 2.7.4.6), encoded by MPLDJ20_RS08310 [WP_040983004_1] or MPLDJ20_RS12830 [WP_040984737_1].
- DCTP + H2O → DCMP + H+ + Diphosphate in the cytosol. Nucleoside triphosphate pyrophosphorylase (dctp) (EC 3.6.1.65), encoded by MPLDJ20_RS07995 [WP_040982904_1] or MPLDJ20_RS25360 [WP_040989224_1].
- DCMP + H2O → Deoxycytidine + Phosphate in the cytosol. 5'-nucleotidase (dCMP) (EC 3.1.3.89), encoded by MPLDJ20_RS28430 [WP_040990057_1].
- Deoxycytidine + H+ + H2O → Deoxyuridine + Ammonium in the cytosol. Deoxycytidine deaminase (EC 3.5.4.5), encoded by MPLDJ20_RS28870 [WP_040990421_1].
- 2 GTP → 2 Diphosphate + Cyclic diguanosine monophosphate in the cytosol. Diguanylate cyclase, encoded by MPLDJ20_RS04505 [WP_040981480_1] or MPLDJ20_RS04620 [WP_040981517_1] or MPLDJ20_RS04860 [WP_040981590_1] or MPLDJ20_RS06525 [WP_040982146_1] or MPLDJ20_RS07435 [WP_040982674_1] or MPLDJ20_RS11875 [WP_040984208_1] or MPLDJ20_RS12285 [WP_040984561_1] or MPLDJ20_RS12860 [WP_040984746_1] or MPLDJ20_RS16610 [WP_040985831_1] or MPLDJ20_RS16655 [WP_040985839_1] or MPLDJ20_RS16660 [WP_040985840_1] or MPLDJ20_RS19445 [WP_040987077_1] or MPLDJ20_RS21990 [WP_040987786_1] or MPLDJ20_RS26755 [WP_040989576_1] or MPLDJ20_RS26240 [WP_052458193_1].
- GTP + 2 H2O → GMP + 2 H+ + 2 Phosphate in the cytosol. GTP diphosphohydrolase (EC 3.6.1.5), encoded by MPLDJ20_RS02695 [WP_041012459_1].
- GTP + H+ + H2O → Ammonium + XTP in the cytosol. GTP amine hydrolysis (spontaneous), spontaneous (no gene).
- H2O + XTP → H+ + Diphosphate + Xanthosine 5'-phosphate in the cytosol. Nucleoside triphosphate pyrophosphorylase (xtp) (EC 3.6.1.66), encoded by MPLDJ20_RS18250 [WP_040986386_1].
- H2O + 5-Phosphoguanylyl(3->5)guanosine → 2 GMP + H+ in the cytosol. Linear diguanylate phosphodiesterase, no gene assigned.
- ATP + GDP ⇌ ADP + GTP in the cytosol. Nucleoside-diphosphate kinase (ATP:GDP) (EC 2.7.4.6), encoded by MPLDJ20_RS08310 [WP_040983004_1] or MPLDJ20_RS12830 [WP_040984737_1].
- ATP + UDP ⇌ ADP + UTP in the cytosol. Nucleoside-diphosphate kinase (ATP:UDP) (EC 2.7.4.6), encoded by MPLDJ20_RS08310 [WP_040983004_1] or MPLDJ20_RS12830 [WP_040984737_1].
- H2O + UTP → H+ + Diphosphate + UMP in the cytosol. Nucleoside triphosphate pyrophosphorylase (utp) (EC 3.6.1.8), encoded by MPLDJ20_RS07995 [WP_040982904_1].
- UTP + Flavodoxin (reduced) - obsolete → DUTP + H2O + Flavodoxin (oxidized) - obsolete in the cytosol. Ribonucleoside-triphosphate reductase (UTP) (flavodoxin), no gene assigned.
- ATP + H+ + Nicotinate D-ribonucleotide ⇌ Deamino-NAD+ + Diphosphate in the cytosol. Nicotinate-nucleotide adenylyltransferase (EC 2.7.7.18), encoded by MPLDJ20_RS33175 [WP_040991820_1].
- CMP + H2O → Cytidine + Phosphate in the cytosol. 5'-nucleotidase (CMP) (EC 3.1.3.91), encoded by MPLDJ20_RS28430 [WP_040990057_1].
- Cytidine + H+ + H2O → Ammonium + Uridine in the cytosol. Cytidine deaminase (EC 3.5.4.5), encoded by MPLDJ20_RS28870 [WP_040990421_1].
- AMP + H2O → Adenosine + Phosphate in the cytosol. 5'-nucleotidase (AMP) (EC 3.1.3.5), encoded by MPLDJ20_RS28430 [WP_040990057_1].
- Adenosine + H+ + H2O → Inosine + Ammonium in the cytosol. Adenosine deaminase (EC 3.5.4.4), encoded by MPLDJ20_RS28845 [WP_040990182_1].
- H2O + Inosine → Hypoxanthine + D-Ribose in the cytosol. Inosine hydrolase (EC 3.2.2.8), encoded by MPLDJ20_RS29370 [WP_040990308_1].
- Adenosine + ATP → ADP + AMP + H+ in the cytosol. Adenosine kinase (EC 2.7.1.74), encoded by MPLDJ20_RS08310 [WP_040983004_1] or MPLDJ20_RS24145 [WP_040988616_1].
- GTP + H2O → GMP + H+ + Diphosphate in the cytosol. Nucleoside triphosphate pyrophosphorylase (gtp) (EC 3.6.1.8), encoded by MPLDJ20_RS07995 [WP_040982904_1].
- ATP + H2O → AMP + H+ + Diphosphate in the cytosol. Nucleoside triphosphate pyrophosphorylase (atp) (EC 3.6.1.8), encoded by MPLDJ20_RS07995 [WP_040982904_1].
- ADP + Reduced thioredoxin → DADP + H2O + Oxidized thioredoxin in the cytosol. Ribonucleoside-diphosphate reductase (ADP) (EC 1.17.4.1), encoded by MPLDJ20_RS03605 [WP_040981187_1] or MPLDJ20_RS19420 [WP_040986842_1].
- ATP + DAMP ⇌ ADP + DADP in the cytosol. Deoxyadenylate kinase (EC 2.7.4.3), encoded by MPLDJ20_RS08310 [WP_040983004_1] or MPLDJ20_RS27300 [WP_040989706_1].
- ATP + DADP ⇌ ADP + DATP in the cytosol. Nucleoside-diphosphate kinase (ATP:dADP) (EC 2.7.4.6), encoded by MPLDJ20_RS08310 [WP_040983004_1] or MPLDJ20_RS12830 [WP_040984737_1].
- DATP + H2O → DAMP + H+ + Diphosphate in the cytosol. Nucleoside triphosphate pyrophosphorylase (datp) (EC 3.6.1.19), encoded by MPLDJ20_RS07995 [WP_040982904_1].
- DAMP + H2O → Deoxyadenosine + Phosphate in the cytosol. 5'-nucleotidase (dAMP) (EC 3.1.3.89), encoded by MPLDJ20_RS28430 [WP_040990057_1].
- Deoxyadenosine + H+ + H2O → Deoxyinosine + Ammonium in the cytosol. Deoxyadenosine deaminase (EC 3.5.4.4), encoded by MPLDJ20_RS28845 [WP_040990182_1].
- GDP + Reduced thioredoxin → DGDP + H2O + Oxidized thioredoxin in the cytosol. Ribonucleoside-diphosphate reductase (GDP) (EC 1.17.4.1), encoded by MPLDJ20_RS03605 [WP_040981187_1] or MPLDJ20_RS19420 [WP_040986842_1].
- ATP + DGMP ⇌ ADP + DGDP in the cytosol. Deoxyguanylate kinase (dGMP:ATP) (EC 2.7.4.8), encoded by MPLDJ20_RS12550 [WP_040984645_1].
- ATP + DGDP ⇌ ADP + DGTP in the cytosol. Nucleoside-diphosphate kinase (ATP:dGDP) (EC 2.7.4.6), encoded by MPLDJ20_RS08310 [WP_040983004_1] or MPLDJ20_RS12830 [WP_040984737_1].
- DGTP + H2O → DGMP + H+ + Diphosphate in the cytosol. Nucleoside triphosphate pyrophosphorylase (dgtp) (EC 3.6.1.19), encoded by MPLDJ20_RS07995 [WP_040982904_1].
- DGMP + H2O → Deoxyguanosine + Phosphate in the cytosol. 5'-nucleotidase (dGMP) (EC 3.1.3.89), encoded by MPLDJ20_RS28430 [WP_040990057_1].
- DGTP + H2O → Deoxyguanosine + Inorganic triphosphate in the cytosol. Nucleoside triphosphate tripolyhydrolase (EC 3.1.5.1), encoded by MPLDJ20_RS05110 [WP_040981662_1].
- Reduced thioredoxin + UDP → DUDP + H2O + Oxidized thioredoxin in the cytosol. Ribonucleoside-diphosphate reductase (UDP) (EC 1.17.4.1), encoded by MPLDJ20_RS03605 [WP_040981187_1] or MPLDJ20_RS19420 [WP_040986842_1].